Galactose metabolism in Apis mellifera
Subsystem of Path2Models BMID000000141455, a genome-scale metabolic model of Apis mellifera. It holds 16 reactions and 14 genes.
The model assigns no subsystems; reactions are grouped by the KEGG pathway of their KEGG reaction, so a group may be only a fragment of its pathway. Arrows are two-way because the pipeline did not curate directions.

- alpha-D-glucose 6-phosphate(2-) ⇌ alpha-D-glucose 1-phosphate(2-) in the intracellular. alpha-D-Glucose 1-phosphate 1,6-phosphomutase (EC 5.4.2.10, 5.4.2.2, 5.4.2.5, 5.4.2.6, 5.4.2.8), encoded by Pgm1 or Pgm2a.
- H(+) + diphosphate(3-) + UDP-D-glucose(2-) ⇌ H(+) + UTP (3-) + alpha-D-glucose 1-phosphate(2-) in the intracellular. UTP:alpha-D-glucose-1-phosphate uridylyltransferase (EC 2.7.7.9), encoded by UGP.
- alpha-D-galactose 1-phosphate(2-) + UDP-D-glucose(2-) ⇌ alpha-D-glucose 1-phosphate(2-) + UDP-alpha-D-galactose in the intracellular. UDP-glucose:alpha-D-galactose-1-phosphate uridylyltransferase (EC 2.7.7.12), encoded by Galt.
- UDP-D-glucose(2-) ⇌ UDP-alpha-D-galactose in the intracellular. UDP-glucose 4-epimerase (EC 5.1.3.2), encoded by LOC409499 or Gale.
- H(+) + diphosphate(3-) + UDP-alpha-D-galactose ⇌ H(+) + UTP (3-) + alpha-D-galactose 1-phosphate(2-) in the intracellular. UTP:alpha-D-galactose-1-phosphate uridylyltransferase (EC 2.7.7.10), encoded by Galt.
- H(+) + alpha-D-galactose 1-phosphate(2-) + ADP ⇌ ATP + D-galactopyranose in the intracellular. ATP:D-galactose 1-phosphotransferase (EC 2.7.1.6), encoded by LOC100577378 or Galk.
- H(+) + NADH(2-) + D-galactopyranose ⇌ galactitol + NAD(+) in the intracellular. galactitol:NAD+ 1-oxidoreductase (EC 1.1.1.21), encoded by LOC551968.
- H(+) + NADPH + D-galactopyranose ⇌ galactitol + NADP(+) in the intracellular. galactitol:NADP+ 1-oxidoreductase (EC 1.1.1.21), encoded by LOC551968.
- H2O + lactose ⇌ D-galactopyranose + alpha-D-glucose in the intracellular. Lactose galactohydrolase (EC 3.2.1.108, 3.2.1.23), encoded by LOC725756.
- H(+) + alpha-D-glucose 6-phosphate(2-) + ADP ⇌ ATP + alpha-D-glucose in the intracellular. ATP:alpha-D-glucose 6-phosphotransferase (EC 2.7.1.1, 2.7.1.2), encoded by Hex-A.
- H2O + alpha-D-glucose 6-phosphate(2-) ⇌ phosphate + alpha-D-glucose in the intracellular. alpha-D-Glucose 6-phosphate phosphohydrolase (EC 3.1.3.9), encoded by Hex-A.
- 2 H(+) + D-tagatose 1,6-bisphosphate + UDP ⇌ UTP (3-) + D-tagatofuranose 6-phosphate(2-) in the intracellular. UTP:D-Tagatose 6-phosphate 1-phosphotransferase (EC 2.7.1.11), encoded by Pfk.
- H(+) + D-tagatose 1,6-bisphosphate + ADP ⇌ ATP + D-tagatofuranose 6-phosphate(2-) in the intracellular. ATP:D-tagatose-6-phosphate 1-phosphotransferase (EC 2.7.1.11, 2.7.1.144, 2.7.1.145, 2.7.1.56), encoded by Pfk.
- 2 H(+) + D-tagatose 1,6-bisphosphate + CDP ⇌ CTP(3-) + D-tagatofuranose 6-phosphate(2-) in the intracellular. CTP:D-Tagatose 6-phosphate 1-phosphotransferase (EC 2.7.1.11), encoded by Pfk.
- 2 H(+) + D-tagatose 1,6-bisphosphate + IDP ⇌ ITP(3-) + D-tagatofuranose 6-phosphate(2-) in the intracellular. ITP:D-Tagatose 6-phosphate 1-phosphotransferase (EC 2.7.1.11), encoded by Pfk.
- sucrose + H2O ⇌ beta-D-fructofuranose + D-glucopyranose in the intracellular. sucrose glucohydrolase (EC 3.2.1.10, 3.2.1.20, 3.2.1.26, 3.2.1.48), encoded by LOC409365 or Hbg2.